Entner-Doudoroff pathway in Nonomuraea rhodomycinica

Class: Carbohydrate metabolism. Proteins placed by automatic annotation (unreviewed entries).

Member: phosphogluconate dehydratase (EC 4.2.1.12). Genes: edd (HT134_03280, A0A7Y6M8I3)
  6-phospho-D-gluconate = 2-dehydro-3-deoxy-6-phospho-D-gluconate + H2O [RHEA:17277]
